One subsystem of Gut microbiome atlas model msp_0841, a genome-scale metabolic model of unclassified Oscillibacter (metagenomic species pangenome msp_0841): 31 reactions.
The model file names no subsystems; reactions are grouped by the subsystem or pathway that their identifiers have in BiGG, VMH, KEGG or MetaCyc, so a group may be only a fragment of its pathway.

- 2 5-Aminolevulinate → 2 H2O + H+ + Porphobilinogen in the cytosol. 5-Aminolevulinate hydro-lyase(adding 5-aminolevulinate and (EC 4.2.1.24), no gene assigned.
- H2O + 4 Porphobilinogen → 4 NH3 + Hydroxymethylbilane in the cytosol. Porphobilinogen ammonia-lyase (polymerizing) (EC 2.5.1.61, 4.3.1.8), no gene assigned.
- Hydroxymethylbilane ⇌ H2O + UroporphyrinogenIII in the cytosol. Hydroxymethylbilane hydro-lyase(cyclizing) (EC 4.2.1.75), no gene assigned.
- Protoporphyrin + Fe2+ → Heme + 2 H+ in the cytosol. Protoporphyrin ferro-lyase (EC 4.99.1.1), no gene assigned.
- 5-Aminolevulinate ⇌ L-Glutamate1-semialdehyde in the cytosol. (S)-4-Amino-5-oxopentanoate 4,5-aminomutase (EC 5.4.3.8), no gene assigned.
- NADPH + H+ + L-Glutamyl-tRNA-Glu ⇌ NADP + L-Glutamate1-semialdehyde + tRNA-Glu in the cytosol. L-glutamate-semialdehyde: NADP+ (EC 1.2.1.70), no gene assigned.
- ATP + L-Glutamate + H+ + tRNA-Glu → PPi + AMP + L-Glutamyl-tRNA-Glu in the cytosol. L-Glutamate:tRNA(Glu) ligase (AMP-forming) (EC 6.1.1.17, 6.1.1.24), no gene assigned.
- Nicotinate ribonucleotide + Dimethylbenzimidazole ⇌ H+ + Niacin + alpha-Ribazole 5'-phosphate in the cytosol. Nicotinate-nucleotide:dimethylbenzimidazole (EC 2.4.2.21), no gene assigned.
- H2O + alpha-Ribazole 5'-phosphate → Phosphate + H+ + alpha-Ribazole in the cytosol. alpha-ribazole 5-phosphate phosphatase (EC 3.1.3.73), no gene assigned.
- alpha-Ribazole + Adenosylcobinamide-GDP ⇌ GMP + Calomide in the cytosol. Adenosylcobalamin 5'-phosphate synthase (EC 2.7.8.26), no gene assigned.
- ATP + Cbl ⇌ Calomide + Triphosphate in the cytosol. cob(I)alamin adenosyltransferase (EC 2.5.1.17), no gene assigned.
- Triphosphate + Adenosyl cobyrinate diamide → ATP + Cob(I)yrinate diamide in the cytosol. ATP:cob(I)yrinic acid-a,c-diamide Cobeta-adenosyltransferase (EC 2.5.1.17), no gene assigned.
- Triphosphate + Adenosyl cobinamide → ATP + Cobinamide in the cytosol. ATP:cobinamide Cobeta-adenosyltransferase (EC 2.5.1.17), no gene assigned.
- 4 H2O + 4 ATP + 4 L-Glutamine + Adenosyl cobyrinate diamide ⇌ 4 ADP + 4 Phosphate + 4 L-Glutamate + 4 H+ + Adenosylcobyric acid in the cytosol. adenosylcobyric acid synthase (glutamine-hydrolysing) (EC 6.3.5.10), no gene assigned.
- 2 H2O + 2 ATP + 2 L-Glutamine + Hydrogenobyrinate ⇌ 2 ADP + 2 Phosphate + 2 L-Glutamate + 2 H+ + Hydrogenobyrinate diamide in the cytosol. rxn06887 (EC 6.3.5.9), no gene assigned.
- 2 H2O + 2 ATP + 2 L-Glutamine + Cobyrinate ⇌ 2 ADP + 2 Phosphate + 2 L-Glutamate + 2 H+ + Cob(II)yrinate diamide in the cytosol. rxn06979 (EC 6.3.1.-), no gene assigned.
- H2O + ATP + Co2+ + Hydrogenobyrinate diamide ⇌ ADP + Phosphate + 2 H+ + Cob(II)yrinate diamide in the cytosol. cobaltochelatase (EC 6.6.1.2), no gene assigned.
- ATP + (R)-1-Aminopropan-2-yl phosphate + Adenosylcobyric acid ⇌ ADP + Phosphate + 2 H+ + Adenosyl cobinamide phosphate in the cytosol. adenosylcobyric acid:(R)-1-aminopropan-2-yl phosphate ligase (EC 6.3.1.10), no gene assigned.
- Cobalt-precorrin 2 → 2 H+ + Co2+ + Sirohydrochlorin in the cytosol. sirohydrochlorin cobalt-lyase (EC 4.99.1.3), no gene assigned.
- Cobalt-precorrin 8 ⇌ Cobyrinate in the cytosol. precorrin-8X methylmutase (EC 5.4.1.2), no gene assigned.
- H+ + L-Threonine phosphate → CO2 + (R)-1-Aminopropan-2-yl phosphate in the cytosol. L-threonine-O-3-phosphate carboxy-lyase (EC 4.1.1.81), no gene assigned.
- ADP + Phosphate + H+ + Adenosyl cobinamide → ATP + 1-Aminopropan-2-ol + Adenosylcobyric acid in the cytosol. adenosylcobyric acid:(R)-1-aminopropan-2-ol ligase (ADP-forming) (EC 6.3.1.10), no gene assigned.
- 2 S-Adenosyl-L-methionine + Precorrin 6B ⇌ CO2 + 2 S-Adenosyl-homocysteine + 2 H+ + Precorrin 8 in the cytosol. S-Adenosyl-L-methionine:1-precorrin-6Y C5,15-methyltransferase (EC 2.1.1.132), no gene assigned.
- S-Adenosyl-L-methionine + Precorrin 3B ⇌ S-Adenosyl-homocysteine + 2 H+ + Precorrin 4 in the cytosol. S-Adenosyl-L-methionine:precorrin-3B C17-methyltransferase (EC 2.1.1.131), no gene assigned.
- S-Adenosyl-L-methionine + Precorrin 4 ⇌ S-Adenosyl-homocysteine + H+ + Precorrin 5 in the cytosol. S-adenosyl-L-methionine:precorrin-4 C11 methyltransferase (EC 2.1.1.133), no gene assigned.
- S-Adenosyl-L-methionine + Cobalt-precorrin 3 ⇌ S-Adenosyl-homocysteine + H+ + Cobalt-precorrin 4 in the cytosol. precorrin-3B C17-methyltransferase (EC 2.1.1.131), no gene assigned.
- S-Adenosyl-L-methionine + Cobalt-precorrin 4 ⇌ S-Adenosyl-homocysteine + Cobalt-precorrin 5 in the cytosol. cobalt-precorrin-4 methyltransferase (EC 2.1.1.133), no gene assigned.
- S-Adenosyl-homocysteine + H+ + Cobalt-precorrin 6 → S-Adenosyl-L-methionine + Cobalt-precorrin 5B in the cytosol. rxn07587 (EC 2.1.1.195), no gene assigned.
- 2 S-Adenosyl-L-methionine + CoproporphyrinogenIII ⇌ 2 CO2 + 2 L-Methionine + ProtoporphyrinogenIX + 2 5'-Deoxyadenosine in the cytosol. coproporphyrinogen-III:S-adenosyl-L-methionine (EC 1.3.99.22), no gene assigned.
- H+ + Acetaldehyde + Cobalt-precorrin 5B → H2O + Cobalt-precorrin 5 in the cytosol. rxn07586 (EC 3.7.1.12), no gene assigned.
- H+ + Precorrin 8 ⇌ Hydrogenobyrinate in the cytosol. Precorrin 8X 11,12-methylmutase (EC 5.4.1.2), no gene assigned.

Subsystem: Porphyrin and chlorophyll metabolism